A KEGG organism pathway
Organism: Cupriavidus necator N-1 (Prokaryotes > Bacteria > Betaproteobacteria > Cupriavidus)
The steps and any description are KEGG's general ones. This genome's genes are matched to them by orthology.

Reaction sequence 1
Step 1: D-Glucose 1-phosphate => dTDP-glucose. dTTP + D-Glucose 1-phosphate <=> Diphosphate + dTDP-glucose (R02328, EC 2.7.7.24). Catalysed by glucose-1-phosphate thymidylyltransferase: rfbA (CNE_1c28570).
Step 2: dTDP-glucose => dTDP-4-oxo-6-deoxy-D-glucose. dTDP-glucose <=> dTDP-4-oxo-6-deoxy-D-glucose + H2O (R06513, EC 4.2.1.46). Catalysed by dTDP-glucose 4,6-dehydratase: rfbB2 (CNE_1c28590).
Step 3: dTDP-4-oxo-6-deoxy-D-glucose <=> dTDP-4-dehydro-beta-L-rhamnose (R06514, EC 5.1.3.13). Catalysed by dTDP-4-dehydrorhamnose 3,5-epimerase: rmlC (CNE_1c28560).
Step 4: dTDP-4-dehydro-beta-L-rhamnose => dTDP-L-rhamnose. dTDP-L-rhamnose + NADP+ <=> dTDP-4-dehydro-beta-L-rhamnose + NADPH + H+ (R02777, EC 1.1.1.133). Catalysed by dTDP-4-dehydrorhamnose reductase: rfbD2 (CNE_1c28580).

Reaction sequence 2
Step 1: UDP-N-acetyl-alpha-D-glucosamine => UDP-N-acetyl-2-amino-2-deoxy-D-glucuronate. UDP-N-acetyl-alpha-D-glucosamine + 2 NAD+ + H2O <=> UDP-N-acetyl-2-amino-2-deoxy-D-glucuronate + 2 NADH + 2 H+ (R00421, EC 1.1.1.136). Catalysed by UDP-N-acetyl-D-glucosamine/UDP-N-acetyl-D-galactosamine dehydrogenase: vipA (CNE_2c00250).
Step 2: UDP-N-acetyl-2-amino-2-deoxy-D-glucuronate <=> UDP-N-acetyl-D-galactosaminuronic acid (R08706, EC 5.1.3.45). Catalysed by UDP-N-acetylglucosamine/UDP-N-acetyl-alpha-D-glucosaminouronate 4-epimerase: vipB (CNE_2c00240).
Step 3: From the substrate of step 1: UDP-N-acetyl-alpha-D-glucosamine <=> UDP-N-acetyl-D-galactosamine (R00418, EC 5.1.3.7). Catalysed by UDP-N-acetylglucosamine/UDP-N-acetyl-alpha-D-glucosaminouronate 4-epimerase: vipB.
Step 4: UDP-N-acetyl-D-galactosamine => UDP-N-acetyl-D-galactosaminuronic acid. UDP-N-acetyl-D-galactosamine + 2 NAD+ + H2O <=> UDP-N-acetyl-D-galactosaminuronic acid + 2 NADH + 2 H+ (R06894, EC 1.1.1.-). Catalysed by UDP-N-acetyl-D-glucosamine/UDP-N-acetyl-D-galactosamine dehydrogenase: vipA.

Reaction sequence 3
Step 1: GDP-mannose => GDP-4-dehydro-6-deoxy-D-mannose. GDP-mannose <=> GDP-4-dehydro-6-deoxy-D-mannose + H2O (R00888, EC 4.2.1.47). Catalysed by GDPmannose 4,6-dehydratase: rfbD (CNE_2c14050).
Step 2: GDP-4-dehydro-6-deoxy-D-mannose => GDP-L-fucose. GDP-L-fucose + NADP+ <=> GDP-4-dehydro-6-deoxy-D-mannose + NADPH + H+ (R05692, EC 1.1.1.271). Catalysed by GDP-L-fucose synthase: fcl (CNE_2c14040).

Further reactions
UDP-glucose => UDP-glucuronate. UDP-glucose + H2O + 2 NAD+ <=> UDP-glucuronate + 2 NADH + 2 H+ (R00286, EC 1.1.1.22). Catalysed by UDPglucose 6-dehydrogenase: ugd (CNE_1c08150).
CDP-4-dehydro-6-deoxy-D-glucose => CDP-4-dehydro-3,6-dideoxy-D-glucose. CDP-4-dehydro-3,6-dideoxy-D-glucose + NAD+ + H2O <=> CDP-4-dehydro-6-deoxy-D-glucose + NADH + H+ (R03391, EC 1.17.1.1). Catalysed by CDP-4-dehydro-6-deoxyglucose reductase, E3: ascD3 (CNE_BB1p13120), ascD2 (CNE_BB1p11830), ascD1 (CNE_BB1p05800), ascD (CNE_1c29780), ascD (CNE_2c18330).
CDP-4-dehydro-6-deoxy-D-glucose => CDP-4-dehydro-3,6-dideoxy-D-glucose. CDP-4-dehydro-3,6-dideoxy-D-glucose + NADP+ + H2O <=> CDP-4-dehydro-6-deoxy-D-glucose + NADPH + H+ (R03392, EC 1.17.1.1). Catalysed by CDP-4-dehydro-6-deoxyglucose reductase, E3: ascD3, ascD2, ascD1, ascD.
UDP-N-acetyl-alpha-D-glucosamine <=> UDP-N-acetyl-D-mannosamine (R00420, EC 5.1.3.14). Catalysed by UDP-N-acetylglucosamine 2-epimerase (non-hydrolysing): wecB1 (CNE_1c28500), wecB2 (CNE_1c29640).
D-Mannose 1-phosphate <=> GDP-mannose. GTP + D-Mannose 1-phosphate <=> Diphosphate + GDP-mannose (R00885, EC 2.7.7.13). Catalysed by mannose-1-phosphate guanylyltransferase / mannose-6-phosphate isomerase: manC (CNE_2c14060), manC (CNE_1c28550).
D-Glucose 1-phosphate <=> UDP-glucose. UTP + D-Glucose 1-phosphate <=> Diphosphate + UDP-glucose (R00289, EC 2.7.7.9). Catalysed by UTP--glucose-1-phosphate uridylyltransferase: gtaB (CNE_1c26490), gtaB (CNE_2c13890).
N-Acetyl-alpha-D-glucosamine 1-phosphate => UDP-N-acetyl-alpha-D-glucosamine. UTP + N-Acetyl-alpha-D-glucosamine 1-phosphate <=> Diphosphate + UDP-N-acetyl-alpha-D-glucosamine (R00416, EC 2.7.7.23). Catalysed by bifunctional UDP-N-acetylglucosamine pyrophosphorylase / glucosamine-1-phosphate N-acetyltransferase: gluM (CNE_1c02590).

Other genes on the map
galE (CNE_2c02160): UDP-glucose 4-epimerase GalE [K01784; EC 5.1.3.2]

This pathway is O-Antigen nucleotide sugar biosynthesis - Cupriavidus necator N-1.
KEGG pathway cnc00541
Class: Metabolism > Glycan biosynthesis and metabolism

Modules complete in this genome
ADP-LDmanHep biosynthesis, sedoheptulose-7P => ADP-LDmanHep (M00064)
dTDP-L-Rha biosynthesis, Glc-1P => dTDP-L-Rha (M00793)
GDP-L-Fuc biosynthesis, GDP-Man => GDP-L-Fuc (M01016)
UDP-GalNAcA biosynthesis, UDP-GlcNAc => UDP-GalNAcA (M01036)
